Heme biosynthesis in Hathewaya histolytica NCTC503

Genome GCF_901482605.1 (Clostridia); 9 of 14 orthologous groups present.

- GlnS, Glutamyl-tRNA synthetase (COG0008; EC 6.1.1.17): FGL08_RS01615 (WP_138209147.1, 551 aa), FGL08_RS04705 (WP_138209678.1, 484 aa)
- HemA, Glutamyl-tRNA reductase (COG0373; EC 1.2.1.70): FGL08_RS02770 (WP_138209348.1, 413 aa)
- HemL, Glutamate-1-semialdehyde aminotransferase (COG0001; EC 5.4.3.8): FGL08_RS02795 (WP_138209353.1, 434 aa)
- HemB, Delta-aminolevulinic acid dehydratase (porphobilinogen synthase) (COG0113; EC 4.2.1.24): FGL08_RS02790 (WP_138209352.1, 323 aa)
- HemC, Porphobilinogen deaminase (COG0181; EC 2.5.1.61): FGL08_RS02780 (WP_138209350.1, 300 aa)
- HemD, Uroporphyrinogen-III synthase (COG1587; EC 4.2.1.75): FGL08_RS02785 (WP_138209351.1, 498 aa)
- HemE, Uroporphyrinogen-III decarboxylase (COG0407; EC 4.1.1.37): FGL08_RS00440 (WP_171011933.1, 353 aa), FGL08_RS01675 (WP_138209158.1, 339 aa), FGL08_RS01690 (WP_138209160.1, 290 aa), FGL08_RS01715 (WP_138209165.1, 354 aa), FGL08_RS10125 (WP_138210678.1, 356 aa)
- HemN, Coproporphyrinogen III oxidase, SAM-dependent (COG0635; EC 1.3.98.3): FGL08_RS07980 (WP_138210285.1, 374 aa), FGL08_RS09375 (WP_138210536.1, 489 aa)
- CysG2, Siroheme synthase (precorrin-2 oxidase/ferrochelatase domain) (COG1648; EC 1.3.1.76): FGL08_RS02775 (WP_138209349.1, 200 aa)
Not found in this genome: HemF (COG0408), FldA (COG0716), HemY (COG1232), HemJ (COG1981), HemH (COG0276)
